L-phenylalanine biosynthesis in Fusarium venenatum

Class: Amino-acid biosynthesis. Proteins placed by automatic annotation (unreviewed entries).

Sub-pathway: phenylpyruvate from prephenate
Step 1 of 1: prephenate dehydratase (EC 4.2.1.51). Genes: A0A2L2TCG5
  prephenate + H(+) = 3-phenylpyruvate + CO2 + H2O [RHEA:21648]
